One carbon pool by folate - Paenibacillus donghaensis
KEGG pathway pdh00670
Organism: Paenibacillus donghaensis (Prokaryotes > Bacteria > Bacilli > Paenibacillus)
Derived from the reference map by orthology, which does not show that the pathway is active here.
Class: Metabolism > Metabolism of cofactors and vitamins

C1-unit interconversion, prokaryotes (module M00140, complete in this genome)
(1) Tetrahydrofolate <=> 5,10-Methylenetetrahydrofolate. 5,10-Methylenetetrahydrofolate + Glycine + H2O <=> Tetrahydrofolate + L-Serine (R00945, EC 2.1.2.1). Catalysed by glycine hydroxymethyltransferase: B9T62_29570.
(2) 5,10-Methylenetetrahydrofolate <=> 5,10-Methenyltetrahydrofolate. 5,10-Methylenetetrahydrofolate + NADP+ <=> 5,10-Methenyltetrahydrofolate + NADPH (R01220, EC 1.5.1.5). Catalysed by methylenetetrahydrofolate dehydrogenase (NADP+) / methenyltetrahydrofolate cyclohydrolase: B9T62_21345.
(3) 5,10-Methenyltetrahydrofolate <=> 10-Formyltetrahydrofolate. 5,10-Methenyltetrahydrofolate + H2O <=> 10-Formyltetrahydrofolate + H+ (R01655, EC 3.5.4.9). Catalysed by methylenetetrahydrofolate dehydrogenase (NADP+) / methenyltetrahydrofolate cyclohydrolase: B9T62_21345.
(4) 10-Formyltetrahydrofolate <=> Tetrahydrofolate. Tetrahydrofolate + Formate + ATP <=> ADP + Orthophosphate + 10-Formyltetrahydrofolate (R00943, EC 6.3.4.3). Catalysed by formate--tetrahydrofolate ligase: B9T62_29790.

Further reactions
  5-Methyltetrahydrofolate <=> Tetrahydrofolate. 5-Methyltetrahydrofolate + L-Homocysteine <=> Tetrahydrofolate + L-Methionine (R00946, EC 2.1.1.13). Catalysed by 5-methyltetrahydrofolate--homocysteine methyltransferase: metH (B9T62_14600); methionine synthase / methylenetetrahydrofolate reductase (NADH): B9T62_09745.
  Tetrahydrofolate <=> 5,10-Methylenetetrahydrofolate. [Protein]-S8-aminomethyldihydrolipoyllysine + Tetrahydrofolate <=> Dihydrolipoylprotein + 5,10-Methylenetetrahydrofolate + Ammonia (R04125, EC 2.1.2.10). Catalysed by glycine cleavage system T protein (aminomethyltransferase): gcvT (B9T62_29055).
  5,10-Methylenetetrahydrofolate <=> Dihydrofolate. dUMP + 5,10-Methylenetetrahydrofolate <=> Dihydrofolate + dTMP (R02101, EC 2.1.1.45). Catalysed by thymidylate synthase: B9T62_14490.
  5,10-Methylenetetrahydrofolate <=> Tetrahydrofolate. 5,10-Methylenetetrahydrofolate + dUMP + NADPH + H+ <=> Tetrahydrofolate + dTMP + NADP+ (R06613, EC 2.1.1.148). Catalysed by thymidylate synthase (FAD): thyX (B9T62_18380).
  5,10-Methylenetetrahydrofolate => 5-Methyltetrahydrofolate. 5-Methyltetrahydrofolate + NAD+ <=> 5,10-Methylenetetrahydrofolate + NADH + H+ (R07168, EC 1.5.1.54). Catalysed by methionine synthase / methylenetetrahydrofolate reductase (NADH): B9T62_09745.
  5,10-Methenyltetrahydrofolate => Folinic acid. Folinic acid <=> 5,10-Methenyltetrahydrofolate + H2O (R02300, EC 2.1.2.10). Catalysed by glycine cleavage system T protein (aminomethyltransferase): gcvT.
  Folinic acid => 5,10-Methenyltetrahydrofolate. ATP + Folinic acid + H+ <=> ADP + Orthophosphate + 5,10-Methenyltetrahydrofolate (R02301, EC 6.3.3.2). Catalysed by 5-formyltetrahydrofolate cyclo-ligase: B9T62_38440.
  5,10-Methenyltetrahydrofolate => Tetrahydrofolate. 5'-Phosphoribosylglycinamide + 5,10-Methenyltetrahydrofolate + H2O <=> 5'-Phosphoribosyl-N-formylglycinamide + Tetrahydrofolate (R04326, EC 2.1.2.2). Catalysed by phosphoribosylglycinamide formyltransferase 1: B9T62_35585.
  10-Formyltetrahydrofolate => Tetrahydrofolate. 10-Formyltetrahydrofolate + H2O <=> Formate + Tetrahydrofolate (R00944, EC 3.5.1.10). Catalysed by formyltetrahydrofolate deformylase: purU (B9T62_01220).
  10-Formyltetrahydrofolate => Tetrahydrofolate. L-Methionyl-tRNA + 10-Formyltetrahydrofolate <=> Tetrahydrofolate + N-Formylmethionyl-tRNA (R03940, EC 2.1.2.9). Catalysed by methionyl-tRNA formyltransferase: B9T62_09785.
  10-Formyltetrahydrofolate <=> Tetrahydrofolate. 10-Formyltetrahydrofolate + 5'-Phosphoribosylglycinamide <=> Tetrahydrofolate + 5'-Phosphoribosyl-N-formylglycinamide (R04325, EC 2.1.2.2). Catalysed by phosphoribosylglycinamide formyltransferase 1: B9T62_35585.
  10-Formyltetrahydrofolate <=> Tetrahydrofolate. 10-Formyltetrahydrofolate + 1-(5'-Phosphoribosyl)-5-amino-4-imidazolecarboxamide <=> Tetrahydrofolate + 1-(5'-Phosphoribosyl)-5-formamido-4-imidazolecarboxamide (R04560, EC 2.1.2.3). Catalysed by phosphoribosylaminoimidazolecarboxamide formyltransferase / IMP cyclohydrolase: B9T62_35590.

Modules complete in this genome
  C1-unit interconversion, prokaryotes (M00140)
  Glycine cleavage system (M00621)
